Organism: Methylogaea oryzae. Proteins placed by automatic annotation (unreviewed entries).

Other members. Genes: efp (MoryE10_13010, A0A8D5AM18)

Pathway: polypeptide chain elongation (protein biosynthesis) in Methylogaea oryzae.
